L-histidine biosynthesis in Nocardioides euryhalodurans

Class: Amino-acid biosynthesis. Proteins placed by automatic annotation (unreviewed entries).

Sub-pathway: L-histidine from 5-phospho-alpha-D-ribose 1-diphosphate
Step 1 of 9: ATP phosphoribosyltransferase (EC 2.4.2.17). Genes: hisG (EXE57_02840, A0A4P7GQ85)
  1-(5-phospho-beta-D-ribosyl)-ATP + diphosphate = 5-phospho-alpha-D-ribose 1-diphosphate + ATP [RHEA:18473]
Step 2 of 9: phosphoribosyl-ATP diphosphatase (EC 3.6.1.31). Genes: hisE (EXE57_02845, A0A4P7GHW8)
  1-(5-phospho-beta-D-ribosyl)-ATP + H2O = 1-(5-phospho-beta-D-ribosyl)-5'-AMP + diphosphate + H(+) [RHEA:22828]
Step 3 of 9: phosphoribosyl-AMP cyclohydrolase (EC 3.5.4.19); phosphoribosyl-ATP diphosphatase (EC 3.6.1.31). Genes: hisI (EXE57_00285, A0A4P7GGW3)
  1-(5-phospho-beta-D-ribosyl)-5'-AMP + H2O = 1-(5-phospho-beta-D-ribosyl)-5-[(5-phospho-beta-D-ribosylamino)methylideneamino]imidazole-4-carboxamide [RHEA:20049]
  1-(5-phospho-beta-D-ribosyl)-ATP + H2O = 1-(5-phospho-beta-D-ribosyl)-5'-AMP + diphosphate + H(+) [RHEA:22828]
Step 4 of 9: 1-(5-phosphoribosyl)-5-[(5-phosphoribosylamino)methylideneamino]imidazole-4-carboxamide isomerase (EC 5.3.1.16). Genes: priA (EXE57_00245, A0A4V1BDE8)
  1-(5-phospho-beta-D-ribosyl)-5-[(5-phospho-beta-D-ribosylamino)methylideneamino]imidazole-4-carboxamide = 5-[(5-phospho-1-deoxy-D-ribulos-1-ylimino)methylamino]-1-(5-phospho-beta-D-ribosyl)imidazole-4-carboxamide [RHEA:15469]
Step 5 of 9: imidazole glycerol-phosphate synthase (EC 4.3.2.10). Genes: hisF (EXE57_00250, A0A4P7GGK7)
  5-[(5-phospho-1-deoxy-D-ribulos-1-ylimino)methylamino]-1-(5-phospho-beta-D-ribosyl)imidazole-4-carboxamide + L-glutamine = D-erythro-1-(imidazol-4-yl)glycerol 3-phosphate + 5-amino-1-(5-phospho-beta-D-ribosyl)imidazole-4-carboxamide + L-glutamate + H(+) [RHEA:24793]
Step 5 of 9: imidazole glycerol-phosphate synthase (EC 4.3.2.10); glutaminase (EC 3.5.1.2). Genes: hisH (EXE57_00240, A0A4P7GGN9)
  5-[(5-phospho-1-deoxy-D-ribulos-1-ylimino)methylamino]-1-(5-phospho-beta-D-ribosyl)imidazole-4-carboxamide + L-glutamine = D-erythro-1-(imidazol-4-yl)glycerol 3-phosphate + 5-amino-1-(5-phospho-beta-D-ribosyl)imidazole-4-carboxamide + L-glutamate + H(+) [RHEA:24793]
  L-glutamine + H2O = L-glutamate + NH4(+) [RHEA:15889]
Step 6 of 9: imidazoleglycerol-phosphate dehydratase (EC 4.2.1.19). Genes: hisB (EXE57_00235, A0A4P7GGA2)
  D-erythro-1-(imidazol-4-yl)glycerol 3-phosphate = 3-(imidazol-4-yl)-2-oxopropyl phosphate + H2O [RHEA:11040]
Step 7 of 9: histidinol-phosphate transaminase (EC 2.6.1.9). Genes: hisC (EXE57_00230, A0A4P7GGV2)
  L-histidinol phosphate + 2-oxoglutarate = 3-(imidazol-4-yl)-2-oxopropyl phosphate + L-glutamate [RHEA:23744]
Step 9 of 9: histidinol dehydrogenase (EC 1.1.1.23). Genes: hisD (EXE57_00225, A0A4P7GG99)
  L-histidinol + 2 NAD(+) + H2O = L-histidine + 2 NADH + 3 H(+) [RHEA:20641]
